Growth and developmental processes

Organism: Pistacia vera
Source: Plant Reactome R-PVE-9030769; GO: developmental process (GO:0032502)

Inferred computationally, by protein orthology, from the curated rice pathway; names of forms and residue numbers follow that pathway's proteins.

Sub-pathways:
- Reproductive structure development
- Vegetative structure development

Participating genes (sub-pathways included) (185): EVM0002006, EVM0002738, EVM0004399, EVM0005266, EVM0007585, EVM0007959, EVM0011319, EVM0012930, EVM0013282, EVM0015628, EVM0019723, EVM0020074, EVM0020301, EVM0020766, EVM0021157, EVM0021343, EVM0021479, EVM0022684, EVM0024327, EVM0025061, EVM0026987, EVM0030187, EVM0030421, EVM0030842, EVM0031050, EVM0031735, LOC116105433, LOC116107079, LOC116107290, LOC116107965, LOC116108085, LOC116108295, LOC116108640, LOC116108766, LOC116108870, LOC116109034, LOC116109053, LOC116109568, LOC116109781, LOC116109789, LOC116109828, LOC116109979, LOC116110127, LOC116110723, LOC116110955, LOC116111079, LOC116111107, LOC116111259, LOC116111610, LOC116111622, LOC116111701, LOC116111765, LOC116111958, LOC116112036, LOC116112537, LOC116112626, LOC116112647, LOC116112866, LOC116113593, LOC116113672, LOC116113688, LOC116113730, LOC116113859, LOC116114185, LOC116114664, LOC116114801, LOC116114804, LOC116115059, LOC116115069, LOC116115184, LOC116115241, LOC116115247, LOC116115494, LOC116115755, LOC116115773, LOC116115830, LOC116115858, LOC116115885, LOC116115998, LOC116116768, LOC116116947, LOC116117163, LOC116117207, LOC116117399, LOC116119158, LOC116121130, LOC116121825, LOC116123415, LOC116123541, LOC116123784, LOC116123973, LOC116124245, LOC116124592, LOC116124762, LOC116124803, LOC116124908, LOC116125051, LOC116125474, LOC116125617, LOC116125630, LOC116126037, LOC116126429, LOC116127206, LOC116127428, LOC116127582, LOC116128023, LOC116128297, LOC116128354, LOC116128406, LOC116128526, LOC116128571, LOC116129080, LOC116129401, LOC116129464, LOC116129570, LOC116129725, LOC116129729, LOC116130053, LOC116130385, LOC116130634, LOC116130817, LOC116130997, LOC116131250, LOC116131423, LOC116131549, LOC116131566, LOC116132025, LOC116132267, LOC116132722, LOC116132741, LOC116132743, LOC116133720, LOC116134081, LOC116134165, LOC116134197, LOC116134357, LOC116134571, LOC116134705, LOC116135023, LOC116135243, LOC116136070, LOC116136159, LOC116136165, LOC116136419, LOC116136946, LOC116137417, LOC116137589, LOC116137734, LOC116137847, LOC116137998, LOC116138019, LOC116138025, LOC116138177, LOC116138417, LOC116138440, LOC116138445, LOC116138998, LOC116139330, LOC116139361, LOC116139366, LOC116139930, LOC116139931, LOC116139940, LOC116140104, LOC116140282, LOC116141949, LOC116142463, LOC116142727, LOC116143134, LOC116143272, LOC116143890, LOC116143977, LOC116144101, LOC116144839, LOC116145231, LOC116145245, LOC116145289, LOC116145638, LOC116145686, LOC116145875, LOC116146169, LOC116146269, LOC116146331, LOC116146348, LOC116146529